MapMan bin: Solute transport > primary active transport > V-type ATPase complex > membrane V0 subcomplex > subunit a
Species: Chlamydomonas reinhardtii
Database: MapMan bin assignment (PLAZA 5.0)
Identifier: 24.1.1.1.1
Parent bin: Solute transport > primary active transport > V-type ATPase complex > membrane V0 subcomplex

Genes assigned to this bin (3):
- CHLRE_11g467705v5 (uncharacterized protein)
- CHLRE_09g402500v5 (uncharacterized protein)
- CHLRE_04g220350v5 (uncharacterized protein)
